Protein homeostasis > protein quality control > smallHsp holdase chaperone activities > class-C-IV protein
Gossypium hirsutum, MapMan bin assignment (PLAZA 5.0)

Identifier: 19.1.8.4
Parent bin: Protein homeostasis > protein quality control > smallHsp holdase chaperone activities

Genes assigned to this bin (2):
- Gohir.A10G085400
- Gohir.D10G103500
